Glycolysis in Anas zonorhyncha

Class: Carbohydrate degradation. Proteins placed by automatic annotation (unreviewed entries).

Sub-pathway: D-glyceraldehyde 3-phosphate and glycerone phosphate from D-glucose
Step 1 of 4: hexokinase (EC 2.7.1.1); glucokinase (EC 2.7.1.2). Genes: ENSAZOG00000016169.1 (A0A8B9VNI5), ENSAZOG00000017322.1 (A0A8B9VRD9)
  D-glucose + ATP = D-glucose 6-phosphate + ADP + H(+) [RHEA:17825]
  a D-hexose + ATP = a D-hexose 6-phosphate + ADP + H(+) [RHEA:22740]
Step 1 of 4: hexokinase (EC 2.7.1.1); glucokinase (EC 2.7.1.2). Genes: ENSAZOG00000016169.1 (A0A8B9VPF6), ENSAZOG00000011044.1 (A0A8B9ZV22), ENSAZOG00000019182.1 (A0A8C0A1R0)
  D-glucose + ATP = D-glucose 6-phosphate + ADP + H(+) [RHEA:17825]
  a D-hexose + ATP = a D-hexose 6-phosphate + ADP + H(+) [RHEA:22740]
  D-fructose + ATP = D-fructose 6-phosphate + ADP + H(+) [RHEA:16125]
Step 1 of 4: hexokinase (EC 2.7.1.1); glucokinase (EC 2.7.1.2); mannokinase (EC 2.7.1.7). Genes: ENSAZOG00000015362.1 (A0A8B9VI27)
  D-glucose + ATP = D-glucose 6-phosphate + ADP + H(+) [RHEA:17825]
  a D-hexose + ATP = a D-hexose 6-phosphate + ADP + H(+) [RHEA:22740]
  D-fructose + ATP = D-fructose 6-phosphate + ADP + H(+) [RHEA:16125]
  D-mannose + ATP = D-mannose 6-phosphate + ADP + H(+) [RHEA:11028]
Step 2 of 4: glucose-6-phosphate isomerase (EC 5.3.1.9). Genes: pgi (A0A8B9V3H9)
  alpha-D-glucose 6-phosphate = beta-D-fructose 6-phosphate [RHEA:11816]
Step 3 of 4: 6-phosphofructokinase (EC 2.7.1.11). Genes: ENSAZOG00000004647.1 (A0A8B9UBZ1), ENSAZOG00000006714.1 (A0A8B9UMI5), ENSAZOG00000011375.1 (A0A8B9V2X8), ENSAZOG00000015653.1 (A0A8B9VGT7), ENSAZOG00000015651.1 (A0A8B9VM55)
  beta-D-fructose 6-phosphate + ATP = beta-D-fructose 1,6-bisphosphate + ADP + H(+) [RHEA:16109]
Step 4 of 4: fructose-bisphosphate aldolase (EC 4.1.2.13). Genes: ENSAZOG00000012872.1 (A0A8B9V920), ENSAZOG00000013553.1 (A0A8B9VG49), ENSAZOG00000014076.1 (A0A8B9VHQ4)
  beta-D-fructose 1,6-bisphosphate = D-glyceraldehyde 3-phosphate + dihydroxyacetone phosphate [RHEA:14729]

Sub-pathway: D-glyceraldehyde 3-phosphate from glycerone phosphate
Step 1 of 1: triose-phosphate isomerase (EC 5.3.1.1); methylglyoxal synthase (EC 4.2.3.3). Genes: ENSAZOG00000007950.1 (A0A8B9UQ47)
  D-glyceraldehyde 3-phosphate = dihydroxyacetone phosphate [RHEA:18585]
  dihydroxyacetone phosphate = methylglyoxal + phosphate [RHEA:17937]

Sub-pathway: pyruvate from D-glyceraldehyde 3-phosphate
Step 1 of 5: glyceraldehyde-3-phosphate dehydrogenase (phosphorylating) (EC 1.2.1.12); glyceraldehyde-3-phosphate dehydrogenase (NAD(P)(+)) (phosphorylating) (EC 1.2.1.59). Genes: ENSAZOG00000014735.1 (A0A8B9VIE3)
  D-glyceraldehyde 3-phosphate + phosphate + NAD(+) = (2R)-3-phospho-glyceroyl phosphate + NADH + H(+) [RHEA:10300]
  S-nitroso-L-cysteinyl-[GAPDH] + L-cysteinyl-[protein] = L-cysteinyl-[GAPDH] + S-nitroso-L-cysteinyl-[protein] [RHEA:66684]
Step 2 of 5: phosphoglycerate kinase (EC 2.7.2.3). Genes: ENSAZOG00000016197.1 (A0A8B9VP76)
  (2R)-3-phosphoglycerate + ATP = (2R)-3-phospho-glyceroyl phosphate + ADP [RHEA:14801]
Step 4 of 5: phosphopyruvate hydratase (EC 4.2.1.11). Genes: ENSAZOG00000005210.1 (A0A8B9UGU0), ENSAZOG00000016966.1 (A0A8B9VPX3)
  (2R)-2-phosphoglycerate = phosphoenolpyruvate + H2O [RHEA:10164]
Step 5 of 5: pyruvate kinase (EC 2.7.1.40). Genes: ENSAZOG00000003599.1 (A0A8B9UD35)
  pyruvate + ATP = phosphoenolpyruvate + ADP + H(+) [RHEA:18157]

Not placed at a step:
Other members. Genes: ENSAZOG00000008405.1 (A0A8B9USP1)
